PpGpp biosynthesis in Actinomadura logoneensis

Class: Purine metabolism. Proteins placed by automatic annotation (unreviewed entries).

Sub-pathway: ppGpp from GTP
Step 1 of 2: GTP diphosphokinase (EC 2.7.6.5). Genes: DZF91_33670 (A0A372JBD3)
  GTP + ATP = guanosine 3'-diphosphate 5'-triphosphate + AMP [RHEA:22088]
